Pathway: Alanine, aspartate and glutamate metabolism - Leptolyngbya sp. NIES-3755
KEGG pathway len00250
Organism: Leptolyngbya sp. NIES-3755 (Prokaryotes > Bacteria > Cyanobacteriota > Leptolyngbya)
Genes are placed on KEGG's reference pathway by orthology. The organism may not use every step.
Class: Metabolism > Amino acid metabolism

Reactions:
Succinate semialdehyde => Succinate. Succinate semialdehyde + NAD+ + H2O <=> Succinate + NADH + H+ (R00713, EC 1.2.1.16). Catalysed by succinate-semialdehyde dehydrogenase / glutarate-semialdehyde dehydrogenase: LEP3755_02320.
Succinate semialdehyde => Succinate. Succinate semialdehyde + NADP+ + H2O <=> Succinate + NADPH + H+ (R00714, EC 1.2.1.16, 1.2.1.79). Catalysed by succinate-semialdehyde dehydrogenase / glutarate-semialdehyde dehydrogenase: LEP3755_02320.
L-Glutamate <=> Ammonia + 2-Oxoglutarate. L-Glutamate + NADP+ + H2O <=> 2-Oxoglutarate + Ammonia + NADPH + H+ (R00248, EC 1.4.1.13, 1.4.1.4). Catalysed by glutamate dehydrogenase (NADP+): LEP3755_22520; glutamate synthase (NADPH) small chain: LEP3755_14610.
L-Glutamine + 2-Oxoglutarate => L-Glutamate. 2 L-Glutamate + NADP+ <=> L-Glutamine + 2-Oxoglutarate + NADPH + H+ (R00114, EC 1.4.1.13). Catalysed by glutamate synthase (NADPH) small chain: LEP3755_14610.
L-Glutamate => L-Glutamine. ATP + L-Glutamate + Ammonia <=> ADP + Orthophosphate + L-Glutamine (R00253, EC 6.3.1.2). Catalysed by glutamine synthetase: LEP3755_26670, LEP3755_00530, LEP3755_45570, LEP3755_28840.
L-Glutamine => Ammonia + L-Glutamate. L-Glutamine + H2O <=> L-Glutamate + Ammonia (R00256, EC 3.5.1.2, 6.3.5.5). Catalysed by glutaminase: LEP3755_36360, LEP3755_06260; carbamoyl-phosphate synthase large subunit: LEP3755_45430; carbamoyl-phosphate synthase small subunit: LEP3755_09540; phosphoribosylformylglycinamidine synthase subunit PurQ / glutaminase: LEP3755_33600.
L-Glutamine => Carbamoyl phosphate. 2 ATP + L-Glutamine + HCO3- + H2O <=> 2 ADP + Orthophosphate + L-Glutamate + Carbamoyl phosphate (R00575, EC 6.3.5.5). Catalysed by carbamoyl-phosphate synthase large subunit: LEP3755_45430; carbamoyl-phosphate synthase small subunit: LEP3755_09540.
L-Glutamine => D-Glucosamine 6-phosphate. L-Glutamine + D-Fructose 6-phosphate <=> L-Glutamate + D-Glucosamine 6-phosphate (R00768, EC 2.6.1.16). Catalysed by glutamine---fructose-6-phosphate transaminase (isomerizing): LEP3755_06350, LEP3755_20160.
L-Glutamine => 5-Phosphoribosylamine. 5-Phosphoribosylamine + Diphosphate + L-Glutamate <=> L-Glutamine + 5-Phospho-alpha-D-ribose 1-diphosphate + H2O (R01072, EC 2.4.2.14). Catalysed by amidophosphoribosyltransferase: LEP3755_57430.
(S)-1-Pyrroline-5-carboxylate <=> L-Glutamate. (S)-1-Pyrroline-5-carboxylate + NAD+ + 2 H2O <=> L-Glutamate + NADH + H+ (R00707, EC 1.2.1.88). Catalysed by RHH-type transcriptional regulator, proline utilization regulon repressor / proline dehydrogenase / delta 1-pyrroline-5-carboxylate dehydrogenase: LEP3755_09400.
(S)-1-Pyrroline-5-carboxylate <=> L-Glutamate. (S)-1-Pyrroline-5-carboxylate + NADP+ + 2 H2O <=> L-Glutamate + NADPH + H+ (R00708, EC 1.2.1.88). Catalysed by RHH-type transcriptional regulator, proline utilization regulon repressor / proline dehydrogenase / delta 1-pyrroline-5-carboxylate dehydrogenase: LEP3755_09400.
Pyruvate => L-Alanine. L-Alanine + NAD+ + H2O <=> Pyruvate + Ammonia + NADH + H+ (R00396, EC 1.4.1.1). Catalysed by alanine dehydrogenase: LEP3755_14980.
L-Aspartate <=> Oxaloacetate. L-Aspartate + 2-Oxoglutarate <=> Oxaloacetate + L-Glutamate (R00355, EC 2.6.1.1). Catalysed by aspartate aminotransferase: LEP3755_41790.
L-Aspartate => Oxaloacetate. L-Aspartate + H2O + Oxygen <=> Oxaloacetate + Ammonia + Hydrogen peroxide (R00357, EC 1.4.3.16). Catalysed by L-aspartate oxidase: LEP3755_18850.
L-Asparagine => L-Aspartate. L-Asparagine + H2O <=> L-Aspartate + Ammonia (R00485, EC 3.5.1.1). Catalysed by L-asparaginase: LEP3755_43590; L-asparaginase / beta-aspartyl-peptidase: LEP3755_29710.
L-Aspartate <=> L-Asparagine. ATP + L-Aspartate + L-Glutamine + H2O <=> AMP + Diphosphate + L-Asparagine + L-Glutamate (R00578, EC 6.3.5.4). Catalysed by asparagine synthase (glutamine-hydrolysing): LEP3755_11360, LEP3755_44480.
L-Aspartate => N6-(1,2-Dicarboxyethyl)-AMP. GTP + IMP + L-Aspartate <=> GDP + Orthophosphate + N6-(1,2-Dicarboxyethyl)-AMP (R01135, EC 6.3.4.4). Catalysed by adenylosuccinate synthase: LEP3755_40590.
N6-(1,2-Dicarboxyethyl)-AMP => Fumarate. N6-(1,2-Dicarboxyethyl)-AMP <=> Fumarate + AMP (R01083, EC 4.3.2.2). Catalysed by adenylosuccinate lyase: LEP3755_39700.
L-Aspartate => N-Carbamoyl-L-aspartate. Carbamoyl phosphate + L-Aspartate <=> Orthophosphate + N-Carbamoyl-L-aspartate (R01397, EC 2.1.3.2). Catalysed by aspartate carbamoyltransferase catalytic subunit: LEP3755_33890.
L-Aspartate => N-(L-Arginino)succinate. ATP + L-Citrulline + L-Aspartate <=> AMP + Diphosphate + N-(L-Arginino)succinate (R01954, EC 6.3.4.5). Catalysed by argininosuccinate synthase: LEP3755_61630.
N-(L-Arginino)succinate => Fumarate. N-(L-Arginino)succinate <=> Fumarate + L-Arginine (R01086, EC 4.3.2.1). Catalysed by argininosuccinate lyase: LEP3755_00920.
